Methylamine degradation in Microbacterium saperdae

Class: One-carbon metabolism. Proteins placed by automatic annotation (unreviewed entries).

Other members. Genes: FB560_2792 (A0A543BQM2)
